Organism: Glycine max
Source: MapMan bin assignment (PLAZA 5.0)

Subgroup 1 (12):
LOC100775463, LOC100777674, LOC100778935, LOC100785937, LOC100787285, LOC100788248, LOC100795157, LOC100806471, LOC100811995, LOC100818544, LOC100819369, LOC100820546

Subgroup 2 (4):
LOC100814751, LOC100803033, LOC100804915, LOC100817115

Subgroup 3 (7):
LOC100500567, LOC100306384, LOC100784785, LOC100306026, LOC100499767, LOC100527505, LOC100800967

MapMan bin: Protein homeostasis > protein quality control > Hsp60 chaperone system
Identifier: 19.1.7
Parent bin: Protein homeostasis > protein quality control
Child terms with annotated genes: Protein homeostasis > protein quality control > Hsp60 chaperone system > chaperone (Hsp60) (12); Protein homeostasis > protein quality control > Hsp60 chaperone system > Hsp60-co-chaperone (Hsp20) (4); Protein homeostasis > protein quality control > Hsp60 chaperone system > Hsp60-co-chaperone (Hsp10) (7)
